MapMan bin: Protein modification > glycosylation > N-linked glycosylation > complex N-glycan maturation > class-II alpha-mannosidase II
Species: Cardamine hirsuta
Database: MapMan bin assignment (PLAZA 5.0)
Identifier: 18.1.1.6.4
Parent bin: Protein modification > glycosylation > N-linked glycosylation > complex N-glycan maturation

Genes assigned to this bin (1):
- CARHR198360
